MapMan bin: RNA processing > organelle machinery > RNA modification > C-to-U RNA editing > PPR-type RNA editing factor activities > RNA editing factor (CRR4)
Species: Lupinus albus
Database: MapMan bin assignment (PLAZA 5.0)
Identifier: 16.11.3.3.4.56
Parent bin: RNA processing > organelle machinery > RNA modification > C-to-U RNA editing > PPR-type RNA editing factor activities

Genes assigned to this bin (1):
- Lalb_Chr18g0057381
